Organism: Chlamydomonas reinhardtii
Source: ChlamyCyc 9.0 (computationally predicted pathway/genome database)

Reactions in order:
1. chorismate + L-glutamine <=> 4-amino-4-deoxychorismate + L-glutamate (EC 2.6.1.85)
   enzyme: 4-amino-4-deoxychorismate synthase, encoded by Cre03.g181400; evidence: computational
2. 4-amino-4-deoxychorismate => H+ + 4-aminobenzoate + pyruvate (EC 4.1.3.38)
   enzyme: aminodeoxychorismate lyase, encoded by Cre13.g576400; evidence: computational

Genes (2): Cre03.g181400, Cre13.g576400

This is the pathway 4-aminobenzoate biosynthesis

Identifier: PWY-6543
Synonyms: pABA biosynthesis; plastidial PABA biosynthesis; PABA biosynthesis in plastids; p-aminobenzoate biosynthesis
Pathway class: Folate Biosynthesis
Linked pathways: chorismate -> chorismate biosynthesis I
Evidence: computational

Summary:
Supporting evidence for this pathway in Chlamydomonas reinhardtii: This pathway is on the list of Common Viridiplantae Pathways (CVP) generated for the COMET project, which includes pathways that are thought to be present in all or most Viridiplantae species including algae. All UPP pathways are automatically imported into databases regardless of Pathologic predictions.

Summary from MetaCyc:

4-Aminobenzoate is an important metabolic intermediate, leading to the biosynthesis of various products such as folates, ubiquinone (in eukaryotes), and various bacterial antibiotics (e.g.. candicidin).

4-Aminobenzoate is produced from chorismate in two steps. In the first step EC 2.6.1.85, synthesizes 4-amino-4-deoxychorismate from chorismate and L-glutamine. The enzyme is composed from two subunit, PabA and PabB (in some organisms they are fused together into a bifunctional protein). PabA functions as a glutaminase, but only when in complex with PabB. PabB is an aminodeoxychorismate synthase that utilizes chorismate, and the nacent ammonia derived from glutamine hydrolysis by PabA, as substrates. In the absence of PabA, PabB can utilize added ammonia (at a reduced rate) to aminate chorismate and produce 4-amino-4-deoxychorismate [PMID 1637823, 2251281].

In the second step EC 4.1.3.38 (PabC), forms the final product. The reaction involves the elimination of pyruvate from 4-amino-4-deoxychorismate with concomitant aromatization of the cyclohexadiene ring. The enzyme is classified as an α,β-lyase of the fold-type IV family, and requires pyridoxal 5'-phosphate for activity [PMID 11011151].
